GlycosylTransferase family GT10
===============================

CAZy family.
Known Activities: galactoside α-1,3/1,4-L-fucosyltransferase (EC 2.4.1.65); galactoside α-1,3-L-fucosyltransferase (EC 2.4.1.152); glycoprotein α-1,3-L-fucosyltransferase (EC 2.4.1.214)
Mechanism: Inverting
3D Structure Status: GT-B

Characterized enzymes:
α-1,3-fucosyltransferase (FucT) (probable fragment), EC 2.4.1.152 - Helicobacter pylori; GenBank AAB93985.1; UniProt O32631
α-1,4-fucosyltransferase (FucTIII), EC 2.4.1.- - Helicobacter pylori DSM 6709; GenBank AAR88243.1; UniProt Q6ST35
α-1,3-fucosyltransferase (FucT;jhp0596), EC 2.4.1.152 - Helicobacter pylori J99; GenBank AAD06169.1; UniProt Q9ZLI3
α-1,3-fucosyltransferase (FucU), EC 2.4.1.152 - Helicobacter pylori J99; GenBank AAD06573.1; UniProt Q9ZKD7
α-1,3-fucosyltransferase (FucT), EC 2.4.1.152 - Helicobacter pylori NCTC 11639; GenBank AAB81031.1; UniProt O30511; PDB 2NZW, 2NZX, 2NZY
α-1,3/4-fucosyltransferase (FucTA), EC 2.4.1.65 - Helicobacter pylori UA948; GenBank AAF35291.2; UniProt Q9L8S4
core α-1,3-fucosyltransferase A (FucTA), EC 2.4.1.214 - Apis mellifera carnica; GenBank CAK50252.1; UniProt Q05GU3
α-1,3-fucosyltransferase C (FucTC), EC 2.4.1.152 - Apis mellifera carnica; GenBank CAK50261.1; UniProt Q05GU1
At3g19280 (core α-1,3-fucosyltransferase FucTA), EC 2.4.1.214 - Arabidopsis thaliana; GenBank AAK85732.1; UniProt Q9LJK1
α-1,4-fucosyltransferase (Fut13;FT4-M;FucTC;At1g71990), EC 2.4.1.- - Arabidopsis thaliana; GenBank AAG52222.1; UniProt Q0V7Y9, Q9C8W3
a-(1,3/4)-fucosyltransferase 3 (Fut3;FutB), EC 2.4.1.65 - Bos taurus; GenBank AAI02586.1; UniProt Q11126, Q9TQQ3
α-1,3-fucosyltransferase (FutB), EC 2.4.1.152 - Bos taurus; GenBank AAN93431.1; UniProt Q9TQQ3
GDP-L-Fuc: LacNAc α-1,3-L-fucosyltransferase (CEFT-4;Fut-3;F59E12.13), EC 2.4.1.214 - Caenorhabditis elegans Bristol N2; GenBank AAB54261.2; UniProt O01906
GDP-L-Fuc: core α-1,3-L-fucosyltransferase (CEFT-1;Fut-1;K08F8.3), EC 2.4.1.214 - Caenorhabditis elegans Bristol N2; GenBank AAN93428.1; UniProt Q21362
GDP-L-Fuc: LacNAc α-1,3-L-fucosyltransferase (CEFT-3;Fut-6;T05A7.5), EC 2.4.1.214 - Caenorhabditis elegans Bristol N2; GenBank AAA81114.2; UniProt Q22202
GDP-L-Fuc: LacdiNAc α-1,3-L-fucosyltransferase (CEFT-2;Fut-5), EC 2.4.1.214 - Caenorhabditis elegans Bristol N2; GenBank AAW57826.1; UniProt Q65A84
α-1,3-fucosyltransferase 6A (Fut6A), EC 2.4.1.152 - Cricetulus griseus; GenBank AAB64355.1; UniProt O35886, Q9R220
α-1,3-fucosyltransferase 6B (Fut6B), EC 2.4.1.152 - Cricetulus griseus; GenBank AAD24887.1; UniProt Q9R219
α-1,3-fucosyltransferase 4 (Fut4), EC 2.4.1.152 - Cricetulus griseus; GenBank AAF82352.1; UniProt Q9JIK2
α-1,3-fucosyltransferase 9 (Fut9), EC 2.4.1.152 - Cricetulus griseus; GenBank AAF82412.1; UniProt Q9JIG1
α-1,3-fucosyltransferase zFT1, EC 2.4.1.152 - Danio rerio; GenBank BAA76706.1; UniProt Q9W640
α-1,3-fucosyltransferase zFT2, EC 2.4.1.152 - Danio rerio; GenBank BAA76707.1; UniProt Q9W641
core α-1,3-fucosyltransferase (FucTA;CG6869), EC 2.4.1.214 - Drosophila melanogaster; GenBank AAF49657.2; UniProt Q9VUL9
α-1,3-fucosyltransferase (fragment), EC 2.4.1.152 - Gallus gallus; GenBank AAL36994.1; UniProt Q8UVZ3
α-1,3-fucosyltransferase, EC 2.4.1.152 - Gallus gallus; GenBank AAC60060.1; UniProt Q98952
α-1,3-fucosyltransferase (Fut4;ElfT), EC 2.4.1.152 - Homo sapiens; GenBank AAA63172.1; UniProt B2RMS0
α-1,3-fucosyltransferase V (Fut5;FucT-V), EC 2.4.1.152 - Homo sapiens; GenBank AAA98117.1; UniProt A8K4X2, Q11128
α-1,3-fucosyltransferase (Fut6), EC 2.4.1.152 - Homo sapiens; GenBank AAA99222.1; UniProt P51993, Q9UND8
α-1,3-fucosyltransferase 7 (Fut7;FucTVII;Fuct-VII), EC 2.4.1.152 - Homo sapiens; GenBank AAA20468.1; UniProt Q11130
GDP-L-Fuc: (α-L-Fuc-1,2-) β-Gal-1,4-GlcNAc-R α-1,3-fucosyltransferase IX (Fut9), EC 2.4.1.152 - Homo sapiens; GenBank AAH36101.1; UniProt Q5Q0U2, Q9Y231
galactoside α-1,3/1,4-L-fucosyltransferase (Fut3;FucT-III), EC 2.4.1.65 - Homo sapiens; GenBank AAC50185.1; UniProt A8K737, Q9P1W6
α-1,3-fucosyltransferase (MsFTa;MsFTb), EC 2.4.1.214 - Medicago sativa; GenBank AAL99370.1; UniProt Q5DTC8
α-1,3-fucosyltransferase 4 (Fut4), EC 2.4.1.152 - Mus musculus; GenBank AAC52269.1; UniProt Q11127, Q544B8
α-1,3-fucosyltransferase 7 (Fut7), EC 2.4.1.152 - Mus musculus; GenBank AAC52484.1; UniProt E2D0W5, Q0VGH5, Q11131
α-1,3-fucosyltransferase 9 (Fut9), EC 2.4.1.152 - Mus musculus; GenBank AAI16875.1; UniProt Q14AE3
glycoprotein α-1,3-L-fucosyltransferase (FUT11; Os08g0472600), EC 2.4.1.214 - Oryza sativa Japonica Group; GenBank BAD09365.1; UniProt Q6ZDE5
α-1,4-fucosyltransferase (1,4-Fuc-t), EC 2.4.1.65 - Physcomitrella patens; GenBank CAE54434.2; UniProt Q5TJK3
α-1,3-fucosyltransferase (Fut4), EC 2.4.1.152 - Rattus norvegicus; GenBank AAB97609.1; UniProt Q62994, Q99N88
α-1,3-fucosyltransferase 9 (Fut9), EC 2.4.1.152 - Rattus norvegicus; GenBank AAK16591.1; UniProt Q99JB3
α-1,3-fucosyltransferase VII (SmFuct), EC 2.4.1.152 - Schistosoma mansoni; GenBank AAC27440.1; UniProt O76204
α-1,3-fucosyltransferase (FucTA), EC 2.4.1.152 - Schistosoma mansoni PUERTO RICAN; GenBank AAF71198.1; UniProt Q9NJ24
core α-1,3-fucosyltransferase (FucT), EC 2.4.1.214 - Vigna radiata; GenBank CAB52254.1; UniProt Q9ST51
core α-1,3-fucosyltransferase, EC 2.4.1.214 - Zea mays; GenBank AAY46027.1; UniProt Q0VH31
α-1,3-fucosyltransferase (AgFucTC;AgaP_AGAP000365), EC 2.4.1.152 - Anopheles gambiae str. PEST; GenBank EAA06326.5; UniProt Q7QF91
core α-1,3-fucosyltransferase (AgTucTA;AgaP_AGAP003191), EC 2.4.1.214 - Anopheles gambiae str. PEST; GenBank EAA08406.5; UniProt Q7QBF7
core α-1,3-L-fucosyltransferase (FucTA; At3g19280), EC 2.4.1.214 - Arabidopsis thaliana; GenBank BAB02969.1; UniProt A0A068FIL1, A0A384K903, Q4VWQ8, Q50HM8, Q50HM9, Q9LJK1; PDB 9S6A
α-1,4-L-fucosyltransferase (Fut13; FT4-M; FucTC; At1g71990), EC 2.4.1.65 - Arabidopsis thaliana; GenBank CAC38049.1; UniProt Q0V7Y9, Q0WPZ8, Q9C8W3
a-(1,3/4)-fucosyltransferase 3 (Fut3;FutB), EC 2.4.1.65 - Bos taurus; GenBank CAA10771.1; UniProt Q11126, Q3T036, Q9TQQ3
α-1,3-fucosyltransferase (FutB), EC 2.4.1.152 - Bos taurus; GenBank CAA10775.1; UniProt Q9TQQ3
GDP-L-Fuc: LacNAc α-1,3-L-fucosyltransferase (CEFT-4;Fut-3;F59E12.13), EC 2.4.1.214 - Caenorhabditis elegans Bristol N2; GenBank CAG32978.1; UniProt G5EFP5, O01906
GDP-L-Fuc: core α-1,3-L-fucosyltransferase (CEFT-1;Fut-1;K08F8.3), EC 2.4.1.214 - Caenorhabditis elegans Bristol N2; GenBank CAG32977.1; UniProt G5EDR5, Q21362
GDP-L-Fuc: LacdiNAc α-1,3-L-fucosyltransferase (CEFT-2;Fut-5), EC 2.4.1.214 - Caenorhabditis elegans Bristol N2; GenBank CAG32979.1; UniProt G5EE06, Q65A84
α-1,3-fucosyltransferase 6A (Fut6A), EC 2.4.1.152 - Cricetulus griseus; GenBank AAD24888.1; UniProt O35886, Q9R220
α-1,3-fucosyltransferase (Fut4;ElfT), EC 2.4.1.152 - Homo sapiens; GenBank AAA92977.1; UniProt B2RMS0, P22083
GDP-L-Fuc: (α-L-Fuc-1,2-) β-Gal-1,4-GlcNAc-R α-1,3-fucosyltransferase IX (Fut9), EC 2.4.1.152 - Homo sapiens; GenBank CAB41890.1; UniProt Q5Q0U2, Q9Y231; PDB 8D0O, 8D0P, 8D0Q, 8D0R, 8D0S, 8D0U, 8D0W, 8D0X
galactoside α-1,3/1,4-L-fucosyltransferase (Fut3;FucT-III), EC 2.4.1.65 - Homo sapiens; GenBank AAD33514.1; UniProt A8K737, B3GVC1, B3W6H0, B5B9M4, P21217, Q9P1W6
GDP-L-Fuc: [protein] O-α-L-fucosyltransferase (POFUT3; Fut10), EC 2.4.1.221 - Homo sapiens; GenBank CAE46499.1; UniProt B4DLS4, B4E056, Q6P4F1
GDP-L-Fuc: [protein] O-α-L-fucosyltransferase (POFUT4; Fut11), EC 2.4.1.221 - Homo sapiens; GenBank AAH36037.1; UniProt B2RC53, Q495W5
α-1,3-fucosyltransferase (MsFTa;MsFTb), EC 2.4.1.214 - Medicago sativa; GenBank AAL99371.1; UniProt Q5DTC8, Q5DTC9
α-1,3-fucosyltransferase 9 (Fut9), EC 2.4.1.152 - Mus musculus; GenBank BAA33522.1; UniProt O88819, Q14AE3